Target: Hoxa7
Organism: Mus musculus (translated from human by orthology)
Evidence: text mining, prediction, high-throughput screens or automatic expansion of pathway diagrams; not curated as such by hand
Identifier: P02830
Protein name: Homeobox protein Hox-A7

Text-mined or predicted regulation:
1. Cxxc1 (CXXC-type zinc finger protein 1) induces transcription of Hoxa7 [ExTRI; PMID 18082152]
2. Dnmt1 (DNA (cytosine-5)-methyltransferase 1) induces transcription of Hoxa7 [ExTRI, GEREDB; PMID 18460542]
3. Hoxa7 (Homeobox protein Hox-A7) induces transcription of Hoxa7 [ExTRI; PMID 22085718]
4. Tet1 (Methylcytosine dioxygenase TET1) induces transcription of Hoxa7 [ExTRI; PMID 23716660]
5. Transcription factors without a cited paper, each regulates transcription of Hoxa7: Ar, Sp1 [RegNetwork, TRED, DoRothEA confidence D]; Atf3, Max, Suz12, Usf1, Usf2 [ENCODE-proximal]; Ctcf, Egr1, Ets1, Tfap2c [PAZAR, DoRothEA confidence D]